EMBL GEMs Rhodobacter capsulatus SB 1003: Amino Acid Metabolism
Organism: Rhodobacter capsulatus SB 1003
5 reactions and 6 genes.
The model file names no subsystems; reactions are grouped by the subsystem or pathway that their identifiers have in BiGG, VMH, KEGG or MetaCyc, so a group may be only a fragment of its pathway.

- L-Alanine + H2O + NAD+ -> H+ + NADH + Ammonium + Pyruvate in the cytosol. L-alanine dehydrogenase (EC 1.4.1.1), encoded by ald [WP_013066228_1].
- L-Aspartate 4-semialdehyde + H+ + NADPH + Putrescine -> H2O + NADP+ + Carboxyspermidine in the cytosol. Carboxyspermidine dehydrogenase (EC 1.5.1.43), encoded by RCAP_RS01075 [WP_013065954_1].
- H+ + Carboxyspermidine -> CO2 + Spermidine in the cytosol. Carboxynorspermidine decarboxylase (EC 4.1.1.96), encoded by RCAP_RS01070 [WP_013065953_1].
- N2-Acetyl-L-ornithine + L-Glutamate <-> N-Acetyl-L-glutamate + Ornithine in the cytosol. Ornithine transacetylase (EC 2.3.1.35), encoded by RCAP_RS08830 [WP_013067504_1] or WP_031323648.1.
- ATP + CoA + Indole 3 acetate -> AMP + Diphosphate + S-2-(indol-3-yl)acetyl-CoA in the cytosol. Phenylacetate-CoA ligase (indoleacetate), encoded by RCAP_RS16985 [WP_013069129_1].

Genes: ald, RCAP_RS01070, RCAP_RS01075, RCAP_RS08830, WP_031323648.1, RCAP_RS16985